A KEGG organism pathway
Organism: Serratia rubidaea (Prokaryotes > Bacteria > Enterobacteria > Serratia)
Projected from a reference pathway through KEGG orthologs, so not all of it need apply to this organism.

Reaction sequence 1:
Step 1: Phosphoenolpyruvate + CO2 => Oxaloacetate. Orthophosphate + Oxaloacetate <=> H2O + Phosphoenolpyruvate + CO2 (R00345, EC 4.1.1.31). Catalysed by phosphoenolpyruvate carboxylase: AXX16_0682.
Step 2: Oxaloacetate => (S)-Malate. (S)-Malate + NAD+ <=> Oxaloacetate + NADH + H+ (R00342, EC 1.1.1.37). Catalysed by malate dehydrogenase: AXX16_0154.

Reaction sequence 2 (genes listed for only part of it):
Step 1: CO2 + D-Ribulose 1,5-bisphosphate => 3-Phospho-D-glycerate. Reaction R00024. No gene is listed for this step.
Step 2: 3-Phospho-D-glycerate => 3-Phospho-D-glyceroyl phosphate. ATP + 3-Phospho-D-glycerate <=> ADP + 3-Phospho-D-glyceroyl phosphate (R01512, EC 2.7.2.3). Catalysed by phosphoglycerate kinase: AXX16_1417.
Step 3: 3-Phospho-D-glyceroyl phosphate => D-Glyceraldehyde 3-phosphate. D-Glyceraldehyde 3-phosphate + Orthophosphate + NAD+ <=> 3-Phospho-D-glyceroyl phosphate + NADH + H+ (R01061, EC 1.2.1.12). Catalysed by glyceraldehyde 3-phosphate dehydrogenase (phosphorylating): AXX16_2652, AXX16_2822.
Step 4: D-Glyceraldehyde 3-phosphate <=> Glycerone phosphate (R01015, EC 5.3.1.1). Catalysed by triosephosphate isomerase (TIM): AXX16_0661.
Step 5: D-Glyceraldehyde 3-phosphate + Glycerone phosphate => D-Fructose 1,6-bisphosphate. D-Fructose 1,6-bisphosphate <=> Glycerone phosphate + D-Glyceraldehyde 3-phosphate (R01068, EC 4.1.2.13). Catalysed by fructose-bisphosphate aldolase, class II: AXX16_1419; fructose-bisphosphate aldolase, class I: AXX16_1744.
Step 6: D-Fructose 1,6-bisphosphate => D-Fructose 6-phosphate. D-Fructose 1,6-bisphosphate + H2O <=> D-Fructose 6-phosphate + Orthophosphate (R00762, EC 3.1.3.11). Catalysed by fructose-1,6-bisphosphatase II: AXX16_0666; fructose-1,6-bisphosphatase I: AXX16_0159.
Step 7: D-Fructose 6-phosphate + D-Glyceraldehyde 3-phosphate <=> D-Erythrose 4-phosphate + D-Xylulose 5-phosphate (R01067, EC 2.2.1.1). Catalysed by transketolase: AXX16_1411, AXX16_1808, AXX16_1963, AXX16_1964, AXX16_2790, AXX16_2791.
Step 8: D-Erythrose 4-phosphate + Glycerone phosphate => Sedoheptulose 1,7-bisphosphate. Sedoheptulose 1,7-bisphosphate <=> Glycerone phosphate + D-Erythrose 4-phosphate (R01829, EC 4.1.2.13). Catalysed by fructose-bisphosphate aldolase, class II: AXX16_1419; fructose-bisphosphate aldolase, class I: AXX16_1744.
Step 9: From the product of step 7: D-Erythrose 4-phosphate + D-Fructose 6-phosphate => Sedoheptulose 7-phosphate + D-Glyceraldehyde 3-phosphate. Sedoheptulose 7-phosphate + D-Glyceraldehyde 3-phosphate <=> D-Erythrose 4-phosphate + D-Fructose 6-phosphate (R08575, EC 2.2.1.2). Catalysed by transaldolase: AXX16_1809, AXX16_4475.
Step 10: From the product of step 8: Sedoheptulose 1,7-bisphosphate => Sedoheptulose 7-phosphate. Reaction R01845. No gene is listed for this step.
Step 11: Sedoheptulose 7-phosphate + D-Glyceraldehyde 3-phosphate <=> D-Ribose 5-phosphate + D-Xylulose 5-phosphate (R01641, EC 2.2.1.1). Catalysed by transketolase: AXX16_1411, AXX16_1808, AXX16_1963, AXX16_1964, AXX16_2790, AXX16_2791.
Step 12: D-Ribose 5-phosphate => D-Ribulose 5-phosphate. Reaction R01056. No gene is listed for this step.
Step 13: From the product of step 11: D-Xylulose 5-phosphate => D-Ribulose 5-phosphate. D-Ribulose 5-phosphate <=> D-Xylulose 5-phosphate (R01529, EC 5.1.3.1). Catalysed by ribulose-phosphate 3-epimerase: AXX16_0812.
Step 14: D-Ribulose 5-phosphate => D-Ribulose 1,5-bisphosphate. ATP + D-Ribulose 5-phosphate <=> ADP + D-Ribulose 1,5-bisphosphate (R01523, EC 2.7.1.19). Catalysed by phosphoribulokinase: AXX16_0838.

Further reactions:
Oxaloacetate => Phosphoenolpyruvate. ATP + Oxaloacetate <=> ADP + Phosphoenolpyruvate + CO2 (R00341, EC 4.1.1.49). Catalysed by phosphoenolpyruvate carboxykinase (ATP): AXX16_0794, AXX16_3204.
(S)-Malate <=> Pyruvate + CO2. (S)-Malate + NADP+ <=> Pyruvate + CO2 + NADPH + H+ (R00216, EC 1.1.1.40). Catalysed by malate dehydrogenase (oxaloacetate-decarboxylating)(NADP+): AXX16_1819.

Other genes on the map:
AXX16_1424: Ribose 5-phosphate isomerase
AXX16_1810: Ribose 5-phosphate isomerase

The pathway described above: Carbon fixation in photosynthetic organisms - Serratia rubidaea
KEGG pathway srz00710
Class: Metabolism > Energy metabolism

Modules complete in this genome:
CAM (Crassulacean acid metabolism), dark (M00168)
